Pathway: beta-Alanine metabolism - Shewanella mangrovisoli
KEGG pathway smay00410
Organism: Shewanella mangrovisoli (Prokaryotes > Bacteria > other Gammaproteobacteria > Shewanella)
Genes are placed on KEGG's reference pathway by orthology. The organism may not use every step.
Class: Metabolism > Metabolism of other amino acids

## Reactions
  Propenoyl-CoA <=> 3-Hydroxypropionyl-CoA. 3-Hydroxypropionyl-CoA <=> Propenoyl-CoA + H2O (R03045, EC 4.2.1.17). Catalysed by 3-hydroxyacyl-CoA dehydrogenase / enoyl-CoA hydratase / 3-hydroxybutyryl-CoA epimerase: fadJ (K0H60_07625); 3-hydroxyacyl-CoA dehydrogenase / enoyl-CoA hydratase / 3-hydroxybutyryl-CoA epimerase / enoyl-CoA isomerase: fadB (K0H60_00320).
  3-Oxopropanoate => Acetyl-CoA. 3-Oxopropanoate + CoA + NAD+ <=> Acetyl-CoA + CO2 + NADH + H+ (R00705, EC 1.2.1.18, 1.2.1.27). Catalysed by malonate-semialdehyde dehydrogenase (acetylating) / methylmalonate-semialdehyde dehydrogenase: K0H60_13955, K0H60_15555.
  3-Oxopropanoate => Acetyl-CoA. 3-Oxopropanoate + CoA + NADP+ <=> Acetyl-CoA + CO2 + NADPH + H+ (R00706, EC 1.2.1.18). Catalysed by malonate-semialdehyde dehydrogenase (acetylating) / methylmalonate-semialdehyde dehydrogenase: K0H60_13955, K0H60_15555.
  3-Oxopropanoate <=> beta-Alanine. L-Alanine + 3-Oxopropanoate <=> Pyruvate + beta-Alanine (R00907, EC 2.6.1.18). Catalysed by beta-alanine--pyruvate transaminase: K0H60_15550.
  beta-Alanine <=> 3-Oxopropanoate. beta-Alanine + 2-Oxoglutarate <=> 3-Oxopropanoate + L-Glutamate (R00908, EC 2.6.1.19). Catalysed by 4-aminobutyrate aminotransferase / (S)-3-amino-2-methylpropionate transaminase / 5-aminovalerate transaminase: gabT (K0H60_15475).
  beta-Alanine => Pantothenate. ATP + (R)-Pantoate + beta-Alanine <=> AMP + Diphosphate + Pantothenate (R02473, EC 6.3.2.1). Catalysed by pantoate--beta-alanine ligase: panC (K0H60_17065).
